Pathway: Nucleotide excision repair - Cryptococcus deuterogattii
KEGG pathway cdeu03420
Organism: Cryptococcus deuterogattii (Eukaryotes > Fungi > Basidiomycetes > Tremellomycetes)
Derived from the reference map by orthology, which does not show that the pathway is active here.
Class: Genetic Information Processing > Replication and repair

Genes
CNBG_3905: DNA helicase II/ATP-dependent DNA helicase PcrA [K03657; EC 5.6.2.4]
CNBG_1541: RING-box protein 1b [K03868; EC 2.3.2.32]
CNBG_2445: ubiquitin-protein ligase [K10609]
CNBG_2411: DNA damage-binding protein 1 [K10610]
CNBG_0902: xeroderma pigmentosum group C-complementing protein [K10838]
CNBG_9105: UV excision repair protein Rad23 [K10839]
CNBG_5310: DNA-directed RNA polymerase II subunit RPB1 [K03006; EC 2.7.7.6]
CNBG_9065: DNA-directed RNA polymerase II subunit RPB2 [K03010; EC 2.7.7.6]
CNBG_5174: DNA-directed RNA polymerase II subunit RPB3 [K03011]
CNBG_5851: DNA-directed RNA polymerase II subunit RPB4 [K03012]
CNBG_1141: DNA-directed RNA polymerase I II and III subunit RPABC1 [K03013]
CNBG_2681: DNA-directed RNA polymerase I II and III subunit RPABC2 [K03014]
CNBG_0924: DNA-directed RNA polymerase II subunit RPB7 [K03015]
CNBG_2764: DNA-directed RNA polymerase I II and III subunit RPABC3 [K03016]
CNBG_9708: uncharacterized protein [K03017]
CNBG_6115: DNA-directed RNA polymerase I II and III subunit rpabc5 [K03007]
CNBG_9686: uncharacterized protein [K03009]
CNBG_0133: DNA-directed RNA polymerase II subunit RPB11 [K03008]
CNBG_5015: CMGC/CDK/CDK7 protein kinase [K02202; EC 2.7.11.22, 2.7.11.23]
CNBG_9165: CDK-activating kinase assembly factor MAT1 [K10842]
CNBG_2645: cyclin H [K06634]
CNBG_1314: DNA excision repair protein ERCC-3 [K10843; EC 5.6.2.4]
CNBG_1348: DNA excision repair protein ERCC-2 [K10844; EC 5.6.2.3]
CNBG_9115: TFIIH basal transcription factor complex TTD-A subunit [K10845]
CNBG_3349: transcription initiation factor TFIIH subunit 1 [K03141]
CNBG_2668: transcription initiation factor TFIIH subunit 2 [K03142]
CNBG_4745: transcription initiation factor TFIIH subunit 3 [K03143]
CNBG_5064: transcription initiation factor TFIIH subunit 4 [K03144]
CNBG_0244: DNA excision repair protein ERCC-5 [K10846]
CNBG_9215: DNA repair protein [K10847]
CNBG_0712: replication factor A1 [K07466]
CNBG_0884: replication factor A2 [K10739]
CNBG_1531: replication factor A3 [K10740]
CNBG_4340: DNA excision repair protein ERCC-4 [K10848; EC 3.1.-.-]
CNBG_1681: DNA excision repair protein ERCC-1 [K10849]
CNBG_3215: DNA polymerase delta subunit 1 [K02327; EC 2.7.7.7]
CNBG_6107: DNA polymerase delta subunit 2 [K02328]
CNBG_3704: DNA polymerase delta subunit 3 [K03504]
CNBG_6159: DNA polymerase delta subunit 4 [K03505]
CNBG_3134: DNA polymerase epsilon catalytic subunit A [K02324; EC 2.7.7.7]
CNBG_1931: DNA polymerase epsilon subunit B [K02325; EC 2.7.7.7]
CNBG_4826: uncharacterized protein [K02326; EC 2.7.7.7]
CNBG_2382: DNA polymerase epsilon p12 subunit [K03506; EC 2.7.7.7]
CNBG_4794: proliferating cell nuclear antigen (pcna) [K04802]
CNBG_3144: replication factor C subunit 1 [K10754]
CNBG_2268: replication factor C subunit 2/4 [K10755]
CNBG_4443: replication factor C subunit 2/4 [K10755]
CNBG_5123: replication factor C subunit 3/5 [K10756]
CNBG_5512: replication factor C subunit 3/5 [K10756]
CNBG_2771: DNA ligase 1 [K10747; EC 6.5.1.1, 6.5.1.6, 6.5.1.7]
